# Pyruvate metabolism - Argiope bruennichi (wasp spider)
KEGG pathway abru00620
Organism: Argiope bruennichi (wasp spider) (Eukaryotes > Animals > other Arthropods > Chelicerates)
The steps and any description are KEGG's general ones. This genome's genes are matched to them by orthology.
Class: Metabolism > Carbohydrate metabolism

Pyruvate oxidation, pyruvate => acetyl-CoA (module M00307, complete in this genome):
Step 1: Pyruvate + Thiamin diphosphate => 2-(alpha-Hydroxyethyl)thiamine diphosphate. Pyruvate + Thiamin diphosphate <=> 2-(alpha-Hydroxyethyl)thiamine diphosphate + CO2 (R00014, EC 1.2.4.1). Catalysed by pyruvate dehydrogenase E1 component subunit alpha: 129983597; pyruvate dehydrogenase E1 component subunit beta: Pdhb (129964058).
Step 2: 2-(alpha-Hydroxyethyl)thiamine diphosphate + Enzyme N6-(lipoyl)lysine <=> [Dihydrolipoyllysine-residue acetyltransferase] S-acetyldihydrolipoyllysine + Thiamin diphosphate (R03270, EC 1.2.4.1). Catalysed by pyruvate dehydrogenase E1 component subunit alpha: 129983597; pyruvate dehydrogenase E1 component subunit beta: Pdhb.
Step 3: [Dihydrolipoyllysine-residue acetyltransferase] S-acetyldihydrolipoyllysine <=> Acetyl-CoA + Enzyme N6-(dihydrolipoyl)lysine. Acetyl-CoA + Enzyme N6-(dihydrolipoyl)lysine <=> CoA + [Dihydrolipoyllysine-residue acetyltransferase] S-acetyldihydrolipoyllysine (R02569, EC 2.3.1.12). Catalysed by pyruvate dehydrogenase E2 component (dihydrolipoyllysine-residue acetyltransferase): muc (129975754).
Alternative to steps 1-3: Pyruvate => Acetyl-CoA. Pyruvate + CoA + NAD+ <=> Acetyl-CoA + CO2 + NADH + H+ (R00209, EC 1.2.1.104). Catalysed by pyruvate dehydrogenase E1 component subunit alpha: 129983597; pyruvate dehydrogenase E1 component subunit beta: Pdhb; dihydrolipoyl dehydrogenase: 129988086; pyruvate dehydrogenase E2 component (dihydrolipoyllysine-residue acetyltransferase): muc.
Step 4: Enzyme N6-(dihydrolipoyl)lysine <=> Enzyme N6-(lipoyl)lysine. Enzyme N6-(dihydrolipoyl)lysine + NAD+ <=> Enzyme N6-(lipoyl)lysine + NADH + H+ (R07618, EC 1.8.1.4). Catalysed by dihydrolipoyl dehydrogenase: 129988086.

Further reactions:
(S)-Malate <=> Pyruvate + CO2. (S)-Malate + NADP+ <=> Pyruvate + CO2 + NADPH + H+ (R00216, EC 1.1.1.40). Catalysed by malate dehydrogenase (oxaloacetate-decarboxylating)(NADP+): 129983740.
Oxaloacetate <=> (S)-Malate. (S)-Malate + NAD+ <=> Oxaloacetate + NADH + H+ (R00342, EC 1.1.1.37). Catalysed by malate dehydrogenase: Mdh1 (129984006); malate dehydrogenase: Mdh2 (129980847).
Phosphoenolpyruvate => Pyruvate. ATP + Pyruvate <=> ADP + Phosphoenolpyruvate (R00200, EC 2.7.1.40). Catalysed by pyruvate kinase: 129956454, 129956970, 129958204.
Acetyl phosphate => Acetate. Acetyl phosphate + H2O <=> Acetate + Orthophosphate (R00317, EC 3.6.1.7). Catalysed by acylphosphatase: 129958387, 129971644, 129981244.
Acetate <=> Acetyl adenylate. ATP + Acetate <=> Diphosphate + Acetyl adenylate (R00316, EC 6.2.1.1). Catalysed by acetyl-CoA synthetase: 129988674, 129959066, 129963651.
Acetyl adenylate <=> Acetyl-CoA. Acetyl adenylate + CoA <=> AMP + Acetyl-CoA (R00236, EC 6.2.1.1). Catalysed by acetyl-CoA synthetase: 129988674, 129959066, 129963651.
Acetyl-CoA => Acetoacetyl-CoA. 2 Acetyl-CoA <=> CoA + Acetoacetyl-CoA (R00238, EC 2.3.1.9). Catalysed by acetyl-CoA C-acetyltransferase: Acat1 (129976257), 129981052.
Pyruvate => Oxaloacetate. ATP + Pyruvate + HCO3- <=> ADP + Orthophosphate + Oxaloacetate (R00344, EC 6.4.1.1). Catalysed by pyruvate carboxylase: PCB (129957117).
Acetyl-CoA => Malonyl-CoA. ATP + Acetyl-CoA + HCO3- <=> ADP + Orthophosphate + Malonyl-CoA (R00742, EC 6.4.1.2). Catalysed by acetyl-CoA carboxylase / biotin carboxylase 1: ACC (129958070).
(R)-Lactate => Pyruvate. (R)-Lactate + 2 Ferricytochrome c <=> Pyruvate + 2 Ferrocytochrome c + 2 H+ (R00197, EC 1.1.2.4). Catalysed by D-lactate dehydrogenase (cytochrome): 129962665.
Phosphoenolpyruvate => Pyruvate. Nucleoside triphosphate + Pyruvate <=> NDP + Phosphoenolpyruvate (R02320, EC 2.7.1.40). Catalysed by pyruvate kinase: 129956454, 129956970, 129958204.
Oxaloacetate <=> Phosphoenolpyruvate. GTP + Oxaloacetate <=> GDP + Phosphoenolpyruvate + CO2 (R00431, EC 4.1.1.32). Catalysed by phosphoenolpyruvate carboxykinase (GTP): 129964295.
Oxaloacetate <=> Phosphoenolpyruvate. ITP + Oxaloacetate <=> IDP + Phosphoenolpyruvate + CO2 (R00726, EC 4.1.1.32). Catalysed by phosphoenolpyruvate carboxykinase (GTP): 129964295.
(S)-Malate <=> Fumarate. (S)-Malate <=> Fumarate + H2O (R01082, EC 4.2.1.2). Catalysed by fumarate hydratase, class II: 129956964.
Ethanol <=> Acetaldehyde. Ethanol + NADP+ <=> Acetaldehyde + NADPH + H+ (R00746, EC 1.1.1.2). Catalysed by alcohol dehydrogenase (NADP+): 129975681.
Acetaldehyde <=> Acetate. Acetaldehyde + NAD+ + H2O <=> Acetate + NADH + H+ (R00710, EC 1.2.1.3). Catalysed by aldehyde dehydrogenase (NAD+): 129966167, 129963712, 129964992; aldehyde dehydrogenase family 9 member A1: 129981061; aldehyde dehydrogenase family 7 member A1: Aldh7A1 (129966856).
Ethanol <=> Acetaldehyde. Ethanol + NAD+ <=> Acetaldehyde + NADH + H+ (R00754, EC 1.1.1.1). Catalysed by S-(hydroxymethyl)glutathione dehydrogenase / alcohol dehydrogenase: 129971791, 129972558, 129960844, Fdh (129976493).
(R)-S-Lactoylglutathione => (R)-Lactate. (R)-S-Lactoylglutathione + H2O <=> Glutathione + (R)-Lactate (R01736, EC 3.1.2.6). Catalysed by hydroxyacylglutathione hydrolase: 129966109, 129981260.
(R)-Lactaldehyde <=> Methylglyoxal. (R)-Lactaldehyde + NAD+ <=> Methylglyoxal + NADH + H+ (R02527, EC 1.1.1.79). Catalysed by glyoxylate/hydroxypyruvate reductase: 129966207, 129966880, 129959473, 129959485, 129971603, 129972238.

Other genes on the map:
129960684: uncharacterized protein LOC129960684 [K13997]

Modules complete in this genome:
Pyruvate oxidation, pyruvate => acetyl-CoA (M00307)
